Organism: Alteromonas profundi. Proteins placed by automatic annotation (unreviewed entries).

Sub-pathway: D-ribose 5-phosphate from beta-D-ribopyranose
Step 2 of 2: ribokinase (EC 2.7.1.15). Genes: rbsK (GTH32_02925, A0A7X5LK17)
  D-ribose + ATP = D-ribose 5-phosphate + ADP + H(+) [RHEA:13697]

Pathway: D-ribose degradation (carbohydrate metabolism) in Alteromonas profundi.
